One subsystem of Gut microbiome atlas model msp_1065, a genome-scale metabolic model of unclassified Veillonellaceae (metagenomic species pangenome msp_1065): 11 reactions.
The model file names no subsystems; reactions are grouped by the subsystem or pathway that their identifiers have in BiGG, VMH, KEGG or MetaCyc, so a group may be only a fragment of its pathway.

1. 3-Fumarylpyruvate acylhydrolase, EC 3.7.1.5
   H2O + 3-Fumarylpyruvate → Pyruvate + H+ + Fumarate  (cytosol)

2. S-Adenosyl-L-methionine:catechol O-methyltransferase, EC 2.1.1.6
   S-Adenosyl-L-methionine + Arterenol → S-Adenosyl-homocysteine + H+ + L-Normetanephrine  (cytosol)

3. S-Adenosyl-L-methionine:catechol O-methyltransferase, EC 2.1.1.6
   S-Adenosyl-L-methionine + Homoprotocatechuate ⇌ S-Adenosyl-homocysteine + H+ + Homovanillate  (cytosol)

4. S-Adenosyl-L-methionine:catechol O-methyltransferase, EC 2.1.1.6
   S-Adenosyl-L-methionine + Dihydroxymandelic acid ⇌ S-Adenosyl-homocysteine + H+ + Vanillylmandelic acid  (cytosol)

5. 4-hydroxyphenylacetate,NADH:oxygen oxidoreductase (3-hydroxylating), EC 1.14.13.3
   NADH + O2 + H+ + 4-Hydroxyphenylacetate → H2O + NAD + Homoprotocatechuate  (cytosol)

6. 4-Hydroxyphenylacetate:CoA ligase (AMP-forming), EC 6.2.1.30, 6.2.1.-
   ATP + CoA + H+ + 4-Hydroxyphenylacetate → PPi + AMP + 4-Hydroxyphenylacetyl-CoA  (cytosol)

7. S-Adenosyl-L-methionine:catechol O-methyltransferase, EC 2.1.1.6
   S-Adenosyl-L-methionine + L-Adrenaline → S-Adenosyl-homocysteine + H+ + L-Metanephrine  (cytosol)

8. 3-Hydroxyphenylacetate,NADH:oxygen oxidoreductase (3-hydroxylating), EC 1.14.13.3
   NADH + O2 + H+ + 3-Hydroxyphenylacetate → H2O + NAD + Homoprotocatechuate  (cytosol)

9. S-Adenosyl-L-methionine:catechol O-methyltransferase, EC 2.1.1.6
   S-Adenosyl-L-methionine + Dopamine → S-Adenosyl-homocysteine + H+ + 3-Methoxytyramine  (cytosol)

10. 3,4-Dihydroxyphenylethyleneglycol:NAD+ oxidoreductase, EC 1.1.1.1
   NADH + H+ + 3,4-Dihydroxymandelaldehyde → NAD + 3,4-Dihydroxyphenylethyleneglycol  (cytosol)

11. S-Adenosyl-L-methionine:catechol O-methyltransferase, EC 2.1.1.6
   S-Adenosyl-L-methionine + 3,4-Dihydroxyphenylethyleneglycol → S-Adenosyl-homocysteine + H+ + 3-Methoxy-4-hydroxyphenylethyleneglycol  (cytosol)

Subsystem: Tyrosine metabolism